Lipid metabolism > phytosterols > campesterol synthesis > sterol C-24 methyltransferase
Cyanidioschyzon merolae, MapMan bin assignment (Mercator4 X4, Ensembl Plants 39)

Identifier: 5.5.1.1
Parent bin: Lipid metabolism > phytosterols > campesterol synthesis

Genes assigned to this bin (1):
- CYME_CMP275C (probable 24-sterol C-methyltransferase)
